L-threonine biosynthesis in Pedobacter hiemivivus

Class: Amino-acid biosynthesis. Proteins placed by automatic annotation (unreviewed entries).

Sub-pathway: L-threonine from L-aspartate
Step 1 of 5: aspartate kinase (EC 2.7.2.4). Genes: EZ444_20140 (A0A4R0MV43), EZ444_19685 (A0A4R0MYR7)
  L-aspartate + ATP = 4-phospho-L-aspartate + ADP [RHEA:23776]
Step 1 of 5: aspartate kinase (EC 2.7.2.4); homoserine dehydrogenase (EC 1.1.1.3). Genes: thrA (EZ444_21065, A0A4R0MRM6)
  L-aspartate + ATP = 4-phospho-L-aspartate + ADP [RHEA:23776]
  L-homoserine + NAD(+) = L-aspartate 4-semialdehyde + NADH + H(+) [RHEA:15757]
  L-homoserine + NADP(+) = L-aspartate 4-semialdehyde + NADPH + H(+) [RHEA:15761]
Step 2 of 5: aspartate-semialdehyde dehydrogenase (EC 1.2.1.11). Genes: asd (EZ444_21945, A0A4R0MNH1)
  L-aspartate 4-semialdehyde + phosphate + NADP(+) = 4-phospho-L-aspartate + NADPH + H(+) [RHEA:24284]
Step 3 of 5: homoserine dehydrogenase (EC 1.1.1.3). Genes: EZ444_24560 (A0A4R0MJC5)
  L-homoserine + NADP(+) = L-aspartate 4-semialdehyde + NADPH + H(+) [RHEA:15761]
Step 4 of 5: homoserine kinase (EC 2.7.1.39). Genes: thrB (EZ444_21060, A0A4U1G8C2)
  L-homoserine + ATP = O-phospho-L-homoserine + ADP + H(+) [RHEA:13985]
Step 5 of 5: threonine synthase (EC 4.2.3.1). Genes: EZ444_21055 (A0A4R0MSI4)
  O-phospho-L-homoserine + H2O = L-threonine + phosphate [RHEA:10840]
